Organism: Zea mays CML277
Source: MaizeGDB_E2P2_CML277 E2P2 pathway table (computationally predicted pathway/genome database)

Reaction steps:
1. (2E,6E)-farnesyl diphosphate => (E,E)-α-farnesene + diphosphate (EC 4.2.3.46)
   no enzyme is linked to this step in the database
2. (2E,6E)-farnesyl diphosphate => (E)-β-farnesene + diphosphate (EC 4.2.3.47)
   enzyme: beta-farnesene synthase, encoded by Zm00024ab071960, Zm00024ab071970, Zm00024ab382240, Zm00024ab424710
3. (2E,6E)-farnesyl diphosphate => (Z,E)-α-farnesene + diphosphate (EC 4.2.3)
   no enzyme is linked to this step in the database
   follows step 1

Genes (4): Zm00024ab071960, Zm00024ab071970, Zm00024ab382240, Zm00024ab424710

Pathway name: farnesene biosynthesis

Identifier: PWY-5725
Pathway class: Generation of Precursor Metabolites and Energy; Sesquiterpenoid Biosynthesis
Linked pathways: (2E,6E)-farnesyl diphosphate -> trans, trans-farnesyl diphosphate biosynthesis
Evidence in the reference record: experimental
References: PMID 15918888

Summary (from the reference record of this pathway):
Farnesenes are a group of closely related sesquiterpenoids and occur as α- and β- isomers. The α-farnesene can exist in four isomeric forms, (E,E)-α-farnesene, (E,Z), (Z,Z), and (Z,E)-α-farnesene, of these, the most abundant one is (E,E)-alpha;-farnesene. (E,E)-α-farnesene is produced by a number of plant tissues in response to herbivory, wounding, pathogen and general defense [PMID 15896363] and it is emitted as an attractant in codling moth and is a sex pheromone in mice [PMID 1798765]. There is also evidence for differential levels of α-farnesene emissions from the flowers of various ecotypes of Arabidopsis, but it is unclear whether this is the E,E or E,Z form of the compound [PMID 15918888]. (E)-β-farnesene is regarded as an alarm pheromone of aphids and wild potato (S. barthaultii) releases this compound from its trichomes as a defense against aphids. This compound can also be detected in the set of volatiles emitted from Arabidopsis flowers [PMID 15918888]. Biosynthesis of (E,E)-α-farnesene has been extensively studied in apples as they result in a serious physiological condition called scald, affecting the commercial aspects of fruit storage and saleability [PMID 14740213]. Accumulation of (E,E)-α-farnesene is in the the epidermal and hypodermal cell layers of fruits, and high levels are reported in the epicuticular coating of scald-susceptible apples during the first weeks of storage [PMID 14740213]. Farnesenes are synthesized via the mevalonate pathway I through trans, trans-farnesyl diphosphate biosynthesis and the final rate limiting enzyme (farnesene synthase) converts (2E,6E)-farnesyl diphosphate into farnesene.
